Carbohydrate-active enzymes of one genome, by CAZy family (locus or protein name [GenBank protein]).
Glycoside Hydrolases (GH) in 61 proteins; GlycosylTransferases (GT) in 44 proteins; Carbohydrate Esterases (CE) in 2 proteins; Carbohydrate-Binding Modules (CBM) in 8 proteins

GH1
  DM480_12080 (fragment) [AXJ96128.1]
GH2
  DM480_09455 [AXJ95703.1]
  DM480_01810 [AXJ96787.1]
  DM480_09420 [AXJ96978.1]
  DM480_08615 [AXJ95569.1]
GH3
  DM480_12785 [AXJ96243.1]
  DM480_08695 [AXJ95581.1]
  DM480_11550 [AXJ96044.1]
  DM480_09415 [AXJ95698.1]
GH13
  DM480_12135 (fragment) [AXJ96138.1]
  DM480_08945 [AXJ95618.1]
  DM480_08750 (fragment) [AXJ96953.1]
  DM480_09530 (TreY) [AXJ95713.1]
  DM480_08755 [AXJ95591.1]
  DM480_04630 (fragment) [AXJ94895.1]
GH15
  DM480_02055 [AXJ94454.1]
GH16
  DM480_12790 [AXJ96244.1]
GH18+CE4+GT2
  DM480_12280 [AXJ96160.1]
GH20
  DM480_09425 [AXJ96977.1]
GH23
  DM480_07215 [AXJ95330.1]
  DM480_15045 [AXJ97151.1]
  DM480_02315 [AXJ94494.1]
  DM480_14945 [AXJ96595.1]
GH25
  DM480_13155 (fragment) [AXJ96304.1]
GH27
  DM480_12720 [AXJ96230.1]
GH29
  DM480_01730 [AXJ94398.1]
GH30
  DM480_08595 [AXJ95565.1]
GH31
  DM480_01785 [AXJ94407.1]
  DM480_00490 [AXJ94192.1]
  DM480_07400 [AXJ95362.1]
GH35
  DM480_15165 [AXJ96626.1]
  DM480_00200 [AXJ94149.1]
GH37
  DM480_09215 [AXJ95662.1]
GH43
  DM480_05920 [AXJ96876.1]
  DM480_13515 [AXJ96357.1]
  DM480_08820 [AXJ96961.1]
  DM480_13510 [AXJ96356.1]
GH43+CBM32
  DM480_08620 [AXJ95570.1]
GH43+CBMnc
  DM480_08725 [AXJ95586.1]
GH51
  DM480_10730 [AXJ95913.1]
GH77
  DM480_09535 (MalQ) [AXJ95714.1]
GH92
  DM480_00155 [AXJ94141.1]
  DM480_09405 [AXJ95696.1]
GH97
  DM480_08760 [AXJ96954.1]
GH102
  DM480_01535 [AXJ96780.1]
GH103
  DM480_14025 [AXJ96437.1]
GH108
  DM480_02735 [AXJ94566.1]
GH125
  DM480_09410 [AXJ95697.1]
GH130
  DM480_08940 [AXJ95617.1]
  DM480_09745 [AXJ96986.1]
  DM480_14895 [AXJ96587.1]
  DM480_12505 [AXJ96197.1]
GH144
  DM480_08705 [AXJ95583.1]
GH146
  DM480_08805 [AXJ95595.1]
  DM480_12725 [AXJ96231.1]
GHnc
  DM480_17625 [AXJ97501.1]
GT2
  DM480_01255 [AXJ94319.1]
  DM480_17225 [AXJ97434.1]
  DM480_15830 [AXJ97390.1]
  DM480_15525 [AXJ96686.1]
  DM480_08880 [AXJ95606.1]
  DM480_17240 (fragment) [AXJ97437.1]
  DM480_08290 [AXJ95517.1]
  DM480_04155 [AXJ94814.1]
  DM480_17285 [AXJ97446.1]
GT4
  DM480_03200 [AXJ96817.1]
  DM480_17005 (fragment) [AXJ97372.1]
  DM480_16980 [AXJ97368.1]
  DM480_05200 [AXJ94991.1]
  DM480_17210 [AXJ97431.1]
  DM480_08950 [AXJ95619.1]
  DM480_17215 [AXJ97432.1]
  DM480_17280 [AXJ97445.1]
  DM480_02085 [AXJ94459.1]
  DM480_13230 [AXJ96318.1]
  DM480_02795 [AXJ94576.1]
  DM480_12560 [AXJ96205.1]
  DM480_11705 [AXJ96072.1]
  DM480_00900 [AXJ94263.1]
  DM480_17360 [AXJ97456.1]
  DM480_05215 [AXJ94994.1]
  DM480_09750 [AXJ95752.1]
  DM480_16995 (fragment) [AXJ97371.1]
GT5
  DM480_11255 [AXJ95995.1]
GT20
  DM480_02060 [AXJ94455.1]
GT28
  DM480_11460 (MurG) (fragment) [AXJ96029.1]
GT35
  DM480_11270 [AXJ97038.1]
GT39
  DM480_04105 [AXJ96837.1]
GT51
  DM480_08230 [AXJ95507.1]
  DM480_06395 [AXJ95195.1]
  DM480_09710 [AXJ95745.1]
  DM480_00795 [AXJ94247.1]
  DM480_06090 (fragment) [AXJ95141.1]
GT119
  DM480_15260 [AXJ96643.1]
  DM480_11455 [AXJ96028.1]
GT121
  DM480_17270 [AXJ97443.1]
  DM480_03205 [AXJ94650.1]
GTnc
  DM480_17380 [AXJ97460.1]
  DM480_17050 [AXJ97380.1]
CE9
  DM480_09450 (NagA) [AXJ95702.1]
CBM32+GH29
  DM480_09395 [AXJ95694.1]
CBM48+GH13
  DM480_11245 [AXJ95993.1]
  DM480_09545 (GlgX) [AXJ95716.1]
  DM480_11265 [AXJ95997.1]
  DM480_09540 (TreZ) [AXJ95715.1]
CBM50+CBM50
  DM480_12465 [AXJ96190.1]

The entry described above is Sphingomonas sp. FARSPH.